# C5-Branched dibasic acid metabolism - Marinobacter salinus
KEGG pathway msq00660
Organism: Marinobacter salinus (Prokaryotes > Bacteria > other Gammaproteobacteria > Marinobacter)
Derived from the reference map by orthology, which does not show that the pathway is active here.
Class: Metabolism > Carbohydrate metabolism

Isoleucine biosynthesis, pyruvate => 2-oxobutanoate (module M00535, partly present)
(1) Pyruvate => (R)-2-Methylmalate. Reaction R07399. No gene is listed for this step.
(2) (R)-2-Methylmalate <=> 2-Methylmaleate. (R)-2-Methylmalate <=> 2-Methylmaleate + H2O (R03896, EC 4.2.1.35). Catalysed by 3-isopropylmalate/(R)-2-methylmalate dehydratase large subunit: BKP64_04970; 3-isopropylmalate/(R)-2-methylmalate dehydratase small subunit: BKP64_04975.
(3) 2-Methylmaleate <=> D-erythro-3-Methylmalate. 2-Methylmaleate + H2O <=> D-erythro-3-Methylmalate (R03898, EC 4.2.1.35). Catalysed by 3-isopropylmalate/(R)-2-methylmalate dehydratase large subunit: BKP64_04970; 3-isopropylmalate/(R)-2-methylmalate dehydratase small subunit: BKP64_04975.
(4) D-erythro-3-Methylmalate <=> 2-Oxobutanoate. 2-Oxobutanoate + CO2 + NADH + H+ <=> D-erythro-3-Methylmalate + NAD+ (R00994, EC 1.1.1.85). Catalysed by 3-isopropylmalate dehydrogenase: BKP64_04980.

Further reactions
  Pyruvate => (S)-2-Acetolactate. (S)-2-Acetolactate + CO2 <=> 2 Pyruvate (R00226, EC 2.2.1.6). Catalysed by acetolactate synthase I/II/III large subunit: BKP64_11695, BKP64_09230, BKP64_18035, BKP64_09450; acetolactate synthase I/III small subunit: BKP64_11690.
  Itaconate <=> Itaconyl-CoA. ATP + Itaconate + CoA <=> ADP + Orthophosphate + Itaconyl-CoA (R02404, EC 6.2.1.5). Catalysed by succinyl-CoA synthetase alpha subunit: BKP64_06695; succinyl-CoA synthetase beta subunit: BKP64_06700.
